Glycerophospholipid metabolism in Coprobacillus cateniformis

Class: Membrane lipid metabolism. Proteins placed by automatic annotation (unreviewed entries).

Member: glycerol-3-phosphate dehydrogenase [NAD(P)(+)] (EC 1.1.1.94); glycerol-3-phosphate dehydrogenase (NAD(+)) (EC 1.1.1.8). Genes: gpsA (HMPREF9488_01713, E7GAC3)
  sn-glycerol 3-phosphate + NAD(+) = dihydroxyacetone phosphate + NADH + H(+) [RHEA:11092]
  sn-glycerol 3-phosphate + NADP(+) = dihydroxyacetone phosphate + NADPH + H(+) [RHEA:11096]
